Urea cycle in Cudoniella acicularis

Class: Nitrogen metabolism. Proteins placed by automatic annotation (unreviewed entries).

Sub-pathway: L-ornithine and urea from L-arginine
Step 1 of 1: arginase (EC 3.5.3.1). Genes: G7Y89_g12406 (A0A8H4RBW9)
  L-arginine + H2O = urea + L-ornithine [RHEA:20569]
